Pathway: Starch and sucrose metabolism - Mycoplasmopsis maculosa
KEGG pathway mmau00500
Organism: Mycoplasmopsis maculosa (Prokaryotes > Bacteria > Mycoplasmatota > Mycoplasmopsis)
The steps and any description are KEGG's general ones. This genome's genes are matched to them by orthology.
Class: Metabolism > Carbohydrate metabolism

[Reactions]
D-Glucose 6-phosphate <=> D-Fructose 6-phosphate (R00771, EC 5.3.1.9). Catalysed by glucose-6-phosphate isomerase: pgi_1 (NCTC10168_00192), pgi_2 (NCTC10168_00193).
alpha,alpha-Trehalose => alpha,alpha'-Trehalose 6-phosphate. alpha,alpha-Trehalose + Protein N(pi)-phospho-L-histidine <=> alpha,alpha'-Trehalose 6-phosphate + Protein histidine (R02780, EC 2.7.1.201). Catalysed by sugar PTS system EIIA component: glcB (NCTC10168_00121).
Maltose => Maltose 6'-phosphate. Protein N(pi)-phospho-L-histidine + Maltose <=> Protein histidine + Maltose 6'-phosphate (R04111, EC 2.7.1.208). Catalysed by sugar PTS system EIIA component: glcB.
